Organism: Brassica rapa
Source: MapMan bin assignment (PLAZA 5.0)

Genes assigned to this bin (4):
BraA02t05258Z, BraA04t16931Z, BraA05t19803Z, BraA07t29717Z

MapMan bin: Cell wall organisation > hemicellulose > arabinogalactan > biosynthesis > beta-1,6-glucuronosyltransferase
Identifier: 21.2.5.1.3
Parent bin: Cell wall organisation > hemicellulose > arabinogalactan > biosynthesis
